Tryptophan metabolism in Planktothrix mougeotii
Subsystem of Planktothrix_mougeotii_NIVA-CYA_405_net_KBase_model (jackmeersman/ComputationalBiologyResearch), a genome-scale metabolic model of Planktothrix mougeotii. It holds 5 reactions and 2 genes.
The model file names no subsystems; reactions are grouped by the subsystem or pathway that their identifiers have in BiGG, VMH, KEGG or MetaCyc, so a group may be only a fragment of its pathway.

- CO2 + 5-Hydroxykynurenamine <=> H+ + 5-Hydroxykynurenine in the cytosol_0. 5-Hydroxykynurenamine decarboxy-lyase (EC 4.1.1.28), encoded by kb|g.215939.CDS.2002.
- L-Tryptophan + H+ => CO2 + Tryptamine in the cytosol_0. L-Tryptophan decarboxy-lyase (EC 4.1.1.105, 4.1.1.28), encoded by kb|g.215939.CDS.2002.
- H2O + NADP + 5-(2'-Formylethyl)-4,6-dihydroxypicolinate <=> NADPH + 2 H+ + 5-(2'-Carboxyethyl)-4,6-dihydroxypicolinate in the cytosol_0. rxn03366 (EC 1.2.1.-), encoded by kb|g.215939.CDS.3066.
- H2O + NAD + 5-(2'-Formylethyl)-4,6-dihydroxypicolinate <=> NADH + 2 H+ + 5-(2'-Carboxyethyl)-4,6-dihydroxypicolinate in the cytosol_0. rxn03365 (EC 1.2.1.-), encoded by kb|g.215939.CDS.3066.
- H+ + 5-Hydroxy-L-tryptophan <=> CO2 + Serotonin in the cytosol_0. 5-Hydroxy-L-tryptophan decarboxy-lyase (EC 4.1.1.28), encoded by kb|g.215939.CDS.2002.

Genes: kb|g.215939.CDS.2002, kb|g.215939.CDS.3066